D-gluconate degradation in Ophiostoma piceae UAMH 11346

Class: Carbohydrate acid metabolism. Proteins placed by automatic annotation (unreviewed entries).

Member: gluconokinase (EC 2.7.1.12). Genes: F503_06408 (S3BTF8), F503_04940 (S3BUC9)
  D-gluconate + ATP = 6-phospho-D-gluconate + ADP + H(+) [RHEA:19433]
